Organism: Capsicum annuum
Source: MapMan bin assignment (PLAZA 5.0)

Genes assigned to this bin (5):
CAN.G299.3, CAN.G1774.14, CAN.G2532.1, CAN.G1963.4, CAN.G1963.7

MapMan bin: RNA biosynthesis > RNA polymerase II-dependent transcription > transcription co-activation > MEDIATOR complex > head module > component MED20
Identifier: 15.3.4.4.1.7
Parent bin: RNA biosynthesis > RNA polymerase II-dependent transcription > transcription co-activation > MEDIATOR complex > head module
